N(7)-methylguanine-tRNA biosynthesis in Microbacterium sorbitolivorans

Class: tRNA modification. Proteins placed by automatic annotation (unreviewed entries).

Member: tRNA (guanine(46)-N(7))-methyltransferase (EC 2.1.1.33). Genes: trmB (DTO57_12210, A0A367XW88)
  guanosine(46) in tRNA + S-adenosyl-L-methionine = N(7)-methylguanosine(46) in tRNA + S-adenosyl-L-homocysteine [RHEA:42708]
